One subsystem of AGORA2 Ruthenibacterium lactatiformans 668, a genome-scale metabolic model of Ruthenibacterium lactatiformans 668, version 2.01: 11 reactions and 6 genes.

- Glyceraldehyde 3-phosphate + proton + Pyruvate => Carbon dioxide + 1-deoxy-D-xylulose 5-phosphate in the cytosol. 1-deoxy-D-xylulose 5-phosphate synthase (EC 4.1.3.37), encoded by ASJ35_RS00385.
- 1-deoxy-D-xylulose 5-phosphate + proton + Nicotinamide adenine dinucleotide phosphate - reduced <=> 2-C-methyl-D-erythritol 4-phosphate + Nicotinamide adenine dinucleotide phosphate in the cytosol. 1-deoxy-D-xylulose reductoisomerase, reversible (EC 1.1.1.267), encoded by ASJ35_RS01740.
- 2-C-methyl-D-erythritol 4-phosphate + CTP + proton => 4-(cytidine 5-diphospho)-2-C-methyl-D-erythritol + Diphosphate in the cytosol. 2-C-methyl-D-erythritol 4-phosphate cytidylyltransferase (EC 2.7.7.60), no gene assigned.
- 4-(cytidine 5-diphospho)-2-C-methyl-D-erythritol + ATP => 2-phospho-4-(cytidine 5-diphospho)-2-C-methyl-D-erythritol + ADP + proton in the cytosol. 4-(cytidine 5-diphospho)-2-C-methyl-D-erythritol kinase (EC 2.7.1.148), encoded by ASJ35_RS04085.
- 2-phospho-4-(cytidine 5-diphospho)-2-C-methyl-D-erythritol => 2-C-methyl-D-erythritol 2,4-cyclodiphosphate + CMP in the cytosol. 2-C-methyl-D-erythritol 2,4-cyclodiphosphate synthase (EC 4.6.1.12), encoded by ASJ35_RS03000.
- 2-C-methyl-D-erythritol 2,4-cyclodiphosphate + Nicotinamide adenine dinucleotide - reduced => 1-hydroxy-2-methyl-2-(E)-butenyl 4-diphosphate + Water + Nicotinamide adenine dinucleotide in the cytosol. 2C-methyl-D-erythritol 2,4 cyclodiphosphate dehydratase (EC 1.17.7.1), encoded by ASJ35_RS01730.
- 1-hydroxy-2-methyl-2-(E)-butenyl 4-diphosphate + proton + Nicotinamide adenine dinucleotide - reduced => Dimethylallyl diphosphate + Water + Nicotinamide adenine dinucleotide in the cytosol. 1-hydroxy-2-methyl-2-(E)-butenyl 4-diphosphate reductase (dmpp) (EC 1.17.1.2), no gene assigned.
- 2-trans,6-trans,10-trans-geranylgeranyl diphosphate(3-) + Isopentenyl diphosphate => all-trans-Pentaprenyl diphosphate + Diphosphate in the cytosol. geranylgeranyltranstransferase (EC 2.5.1.81), encoded by ASJ35_RS00025.
- Isopentenyl diphosphate + all-trans-Pentaprenyl diphosphate => all-trans-Hexaprenyl diphosphate + Diphosphate in the cytosol. trans-pentaprenyltranstransferase (EC 2.5.1.90), encoded by ASJ35_RS00025.
- all-trans-Hexaprenyl diphosphate + Isopentenyl diphosphate => all-trans-Heptaprenyl diphosphate + Diphosphate in the cytosol. trans-hexaprenyltranstransferase (EC 2.5.1.30), encoded by ASJ35_RS00025 and unknown gene.
- all-trans-Heptaprenyl diphosphate + Isopentenyl diphosphate => all-trans-Octaprenyl diphosphate + Diphosphate in the cytosol. all-trans-Heptaprenyltransferase (EC 2.5.1.90), no gene assigned.

Subsystem: Terpenoid backbone biosynthesis